MapMan bin: External stimuli response > symbiont > symbiosis signalling pathway > LysM receptor kinase (NFR5/NFP)
Species: Magnolia biondii
Database: MapMan bin assignment (PLAZA 5.0)
Identifier: 26.10.1.2
Parent bin: External stimuli response > symbiont > symbiosis signalling pathway

Genes assigned to this bin (2):
- MBI04_g35054_MAGBIO
- MBI16_g10978_MAGBIO
